Pathway: Biosynthesis of unsaturated fatty acids - Globicephala melas (long-finned pilot whale)
KEGG pathway gmf01040
Organism: Globicephala melas (long-finned pilot whale) (Eukaryotes > Animals > Mammals > Artiodactyla)
The steps and any description are KEGG's general ones. This genome's genes are matched to them by orthology.
Class: Metabolism > Lipid metabolism

beta-Oxidation, peroxisome, VLCFA (module M00861, complete in this genome)
Step 1: (6Z,9Z,12Z,15Z,18Z,21Z)-Tetracosahexaenoyl-CoA => (2E,6Z,9Z,12Z,15Z,18Z,21Z)-Tetracosaheptaenoyl-CoA. (6Z,9Z,12Z,15Z,18Z,21Z)-Tetracosahexaenoyl-CoA + Oxygen <=> (2E,6Z,9Z,12Z,15Z,18Z,21Z)-Tetracosaheptaenoyl-CoA + Hydrogen peroxide (R07934, EC 1.3.3.6). Catalysed by acyl-CoA oxidase: ACOX1 (115842643), ACOX3 (115863705).
Step 2: (2E,6Z,9Z,12Z,15Z,18Z,21Z)-Tetracosaheptaenoyl-CoA => (3R,6Z,9Z,12Z,15Z,18Z,21Z)-3-Hydroxytetracosahexaenoyl-CoA. (3R,6Z,9Z,12Z,15Z,18Z,21Z)-3-Hydroxytetracosahexaenoyl-CoA <=> (2E,6Z,9Z,12Z,15Z,18Z,21Z)-Tetracosaheptaenoyl-CoA + H2O (R07935, EC 4.2.1.119). Catalysed by (3R)-3-hydroxyacyl-CoA dehydrogenase / 3a,7a,12a-trihydroxy-5b-cholest-24-enoyl-CoA hydratase / enoyl-CoA hydratase 2: HSD17B4 (115860216).
Step 3: (3R,6Z,9Z,12Z,15Z,18Z,21Z)-3-Hydroxytetracosahexaenoyl-CoA => (6Z,9Z,12Z,15Z,18Z,21Z)-3-Oxotetracosahexaenoyl-CoA. (3R,6Z,9Z,12Z,15Z,18Z,21Z)-3-Hydroxytetracosahexaenoyl-CoA + NAD+ <=> (6Z,9Z,12Z,15Z,18Z,21Z)-3-Oxotetracosahexaenoyl-CoA + NADH + H+ (R07936, EC 1.1.1.-). Catalysed by (3R)-3-hydroxyacyl-CoA dehydrogenase / 3a,7a,12a-trihydroxy-5b-cholest-24-enoyl-CoA hydratase / enoyl-CoA hydratase 2: HSD17B4.
Step 4: (6Z,9Z,12Z,15Z,18Z,21Z)-3-Oxotetracosahexaenoyl-CoA => (4Z,7Z,10Z,13Z,16Z,19Z)-Docosahexaenoyl-CoA. (4Z,7Z,10Z,13Z,16Z,19Z)-Docosahexaenoyl-CoA + Acetyl-CoA <=> CoA + (6Z,9Z,12Z,15Z,18Z,21Z)-3-Oxotetracosahexaenoyl-CoA (R07937, EC 2.3.1.16, 2.3.1.176). Catalysed by acetyl-CoA acyltransferase 1: ACAA1 (115838899); sterol carrier protein 2: SCP2 (115860424).
Step 5: New starting compound: (6Z,9Z,12Z,15Z,18Z)-Tetracosapentaenoyl-CoA => (2E,6Z,9Z,12Z,15Z,18Z)-Tetracosahexaenoyl-CoA. (6Z,9Z,12Z,15Z,18Z)-Tetracosapentaenoyl-CoA + Oxygen <=> (2E,6Z,9Z,12Z,15Z,18Z)-Tetracosahexaenoyl-CoA + Hydrogen peroxide (R07950, EC 1.3.3.6). Catalysed by acyl-CoA oxidase: ACOX1, ACOX3.
Step 6: (2E,6Z,9Z,12Z,15Z,18Z)-Tetracosahexaenoyl-CoA => (3R,6Z,9Z,12Z,15Z,18Z)-3-Hydroxytetracosapentaenoyl-CoA. (3R,6Z,9Z,12Z,15Z,18Z)-3-Hydroxytetracosapentaenoyl-CoA <=> (2E,6Z,9Z,12Z,15Z,18Z)-Tetracosahexaenoyl-CoA + H2O (R07951, EC 4.2.1.119). Catalysed by (3R)-3-hydroxyacyl-CoA dehydrogenase / 3a,7a,12a-trihydroxy-5b-cholest-24-enoyl-CoA hydratase / enoyl-CoA hydratase 2: HSD17B4.
Step 7: (3R,6Z,9Z,12Z,15Z,18Z)-3-Hydroxytetracosapentaenoyl-CoA => (6Z,9Z,12Z,15Z,18Z)-3-Oxotetracosapentaenoyl-CoA. (3R,6Z,9Z,12Z,15Z,18Z)-3-Hydroxytetracosapentaenoyl-CoA + NAD+ <=> (6Z,9Z,12Z,15Z,18Z)-3-Oxotetracosapentaenoyl-CoA + NADH + H+ (R07952, EC 1.1.1.-). Catalysed by (3R)-3-hydroxyacyl-CoA dehydrogenase / 3a,7a,12a-trihydroxy-5b-cholest-24-enoyl-CoA hydratase / enoyl-CoA hydratase 2: HSD17B4.
Step 8: (6Z,9Z,12Z,15Z,18Z)-3-Oxotetracosapentaenoyl-CoA => (4Z,7Z,10Z,13Z,16Z)-Docosapentaenoyl-CoA. (4Z,7Z,10Z,13Z,16Z)-Docosapentaenoyl-CoA + Acetyl-CoA <=> CoA + (6Z,9Z,12Z,15Z,18Z)-3-Oxotetracosapentaenoyl-CoA (R07953, EC 2.3.1.16, 2.3.1.176). Catalysed by acetyl-CoA acyltransferase 1: ACAA1; sterol carrier protein 2: SCP2.

Further reactions
- (4Z,7Z,10Z,13Z,16Z,19Z)-Docosahexaenoyl-CoA => (4Z,7Z,10Z,13Z,16Z,19Z)-Docosahexaenoic acid. (4Z,7Z,10Z,13Z,16Z,19Z)-Docosahexaenoyl-CoA + H2O <=> CoA + (4Z,7Z,10Z,13Z,16Z,19Z)-Docosahexaenoic acid (R08180, EC 3.1.2.2). Catalysed by acyl-coenzyme A thioesterase 1/2/4: 115839683, ACOT4 (115839684).
- Palmitoyl-CoA => Hexadecanoic acid. Palmitoyl-CoA + H2O <=> CoA + Hexadecanoic acid (R01274, EC 3.1.2.2). Catalysed by acyl-coenzyme A thioesterase 1/2/4: 115839683, ACOT4; acyl-coenzyme A thioesterase 7: ACOT7 (115865393).
- Palmitoyl-CoA => 3-Oxostearoyl-CoA + CO2 + CoA. Malonyl-CoA + Palmitoyl-CoA <=> 3-Oxostearoyl-CoA + CoA + CO2 (R07758, EC 2.3.1.199). Catalysed by elongation of very long chain fatty acids protein 6: ELOVL6 (115857215).
- 3-Oxostearoyl-CoA + NADPH + H+ => NADP+ + 3-Hydroxyoctadecanoyl-CoA. 3-Oxostearoyl-CoA + NADPH + H+ <=> 3-Hydroxyoctadecanoyl-CoA + NADP+ (R07759, EC 1.1.1.330). Catalysed by 17beta-estradiol 17-dehydrogenase / very-long-chain 3-oxoacyl-CoA reductase: HSD17B12 (115857519).
- 3-Hydroxyoctadecanoyl-CoA => (2E)-Octadecenoyl-CoA. 3-Hydroxyoctadecanoyl-CoA <=> (2E)-Octadecenoyl-CoA + H2O (R07760, EC 4.2.1.134). Catalysed by very-long-chain (3R)-3-hydroxyacyl-CoA dehydratase: HACD1 (115840001), HACD4 (115844008), HACD2 (115854410), HACD3 (115862904).
- NADPH + H+ + (2E)-Octadecenoyl-CoA => Stearoyl-CoA. (2E)-Octadecenoyl-CoA + NADPH + H+ <=> Stearoyl-CoA + NADP+ (R07761, EC 1.3.1.93). Catalysed by very-long-chain enoyl-CoA reductase: TECR (115865240).
- Stearoyl-CoA => Oleoyl-CoA. Stearoyl-CoA + 2 Ferrocytochrome b5 + Oxygen + 2 H+ <=> Oleoyl-CoA + 2 Ferricytochrome b5 + 2 H2O (R02222, EC 1.14.19.1). Catalysed by stearoyl-CoA desaturase (Delta-9 desaturase): SCD (115857896), SCD5 (115864386).
- Oleoyl-CoA => (9Z)-Octadecenoic acid. Oleoyl-CoA + H2O <=> CoA + (9Z)-Octadecenoic acid (R08176, EC 3.1.2.2). Catalysed by acyl-coenzyme A thioesterase 1/2/4: 115839683, ACOT4; acyl-coenzyme A thioesterase 7: ACOT7.
- gamma-Linolenoyl-CoA => (6Z,9Z,12Z)-Octadecatrienoic acid. gamma-Linolenoyl-CoA + H2O <=> CoA + (6Z,9Z,12Z)-Octadecatrienoic acid (R08181, EC 3.1.2.2). Catalysed by acyl-coenzyme A thioesterase 1/2/4: 115839683, ACOT4; acyl-coenzyme A thioesterase 7: ACOT7.
- Linoleoyl-CoA => Linoleate. Linoleoyl-CoA + H2O <=> CoA + Linoleate (R08177, EC 3.1.2.2). Catalysed by acyl-coenzyme A thioesterase 1/2/4: 115839683, ACOT4; acyl-coenzyme A thioesterase 7: ACOT7.
- (9Z,12Z,15Z)-Octadecatrienoyl-CoA => (9Z,12Z,15Z)-Octadecatrienoic acid. (9Z,12Z,15Z)-Octadecatrienoyl-CoA + H2O <=> CoA + (9Z,12Z,15Z)-Octadecatrienoic acid (R08178, EC 3.1.2.2). Catalysed by acyl-coenzyme A thioesterase 1/2/4: 115839683, ACOT4; acyl-coenzyme A thioesterase 7: ACOT7.
- Stearoyl-CoA => Octadecanoic acid. Stearoyl-CoA + H2O <=> CoA + Octadecanoic acid (R08174, EC 3.1.2.2). Catalysed by acyl-coenzyme A thioesterase 1/2/4: 115839683, ACOT4; acyl-coenzyme A thioesterase 7: ACOT7.
- Eicosanoyl-CoA => Icosanoic acid. Eicosanoyl-CoA + H2O <=> CoA + Icosanoic acid (R08175, EC 3.1.2.2). Catalysed by acyl-coenzyme A thioesterase 1/2/4: 115839683, ACOT4.
- (8Z,11Z)-Icosadienoyl-CoA => (5Z,8Z,11Z)-Icosatrienoyl-CoA. (8Z,11Z)-Icosadienoyl-CoA + 2 Ferrocytochrome b5 + Oxygen + 2 H+ <=> (5Z,8Z,11Z)-Icosatrienoyl-CoA + 2 Ferricytochrome b5 + 2 H2O (R12169, EC 1.14.19.44). Catalysed by acyl-CoA (8-3)-desaturase (Delta-5 desaturase): FADS1 (115840661).
- (8Z,11Z,14Z,17Z)-Icosatetraenoyl-CoA => (5Z,8Z,11Z,14Z,17Z)-Icosapentaenoyl-CoA. (8Z,11Z,14Z,17Z)-Icosatetraenoyl-CoA + 2 Ferrocytochrome b5 + Oxygen + 2 H+ <=> (5Z,8Z,11Z,14Z,17Z)-Icosapentaenoyl-CoA + 2 Ferricytochrome b5 + 2 H2O (R11060, EC 1.14.19.44). Catalysed by acyl-CoA (8-3)-desaturase (Delta-5 desaturase): FADS1.
- (5Z,8Z,11Z,14Z,17Z)-Icosapentaenoyl-CoA => (5Z,8Z,11Z,14Z,17Z)-Icosapentaenoic acid. (5Z,8Z,11Z,14Z,17Z)-Icosapentaenoyl-CoA + H2O <=> CoA + (5Z,8Z,11Z,14Z,17Z)-Icosapentaenoic acid (R08179, EC 3.1.2.2). Catalysed by acyl-coenzyme A thioesterase 1/2/4: 115839683, ACOT4.
- 8,11,14-Eicosatrienoyl-CoA => Dihomo-gamma-linolenate. 8,11,14-Eicosatrienoyl-CoA + H2O <=> CoA + Dihomo-gamma-linolenate (R08182, EC 3.1.2.2). Catalysed by acyl-coenzyme A thioesterase 1/2/4: 115839683, ACOT4.
- 8,11,14-Eicosatrienoyl-CoA => Arachidonyl-CoA. 8,11,14-Eicosatrienoyl-CoA + 2 Ferrocytochrome b5 + Oxygen + 2 H+ <=> Arachidonyl-CoA + 2 Ferricytochrome b5 + 2 H2O (R11059, EC 1.14.19.44). Catalysed by acyl-CoA (8-3)-desaturase (Delta-5 desaturase): FADS1.
- Arachidonyl-CoA => Arachidonate. Arachidonyl-CoA + H2O <=> CoA + Arachidonate (R08183, EC 3.1.2.2). Catalysed by acyl-coenzyme A thioesterase 1/2/4: 115839683, ACOT4.
- Palmitoyl-CoA => Palmitoleoyl-CoA. Palmitoyl-CoA + 2 Ferrocytochrome b5 + Oxygen + 2 H+ <=> Palmitoleoyl-CoA + 2 Ferricytochrome b5 + 2 H2O (R12173, EC 1.14.19.1). Catalysed by stearoyl-CoA desaturase (Delta-9 desaturase): SCD, SCD5.

Other genes on the map
- BAAT (115838704): bile acid-CoA:amino acid N-acyltransferase [K00659; EC 2.3.1.65, 3.1.2.27, 3.1.2.2]
- ELOVL2 (115866006): elongation of very long chain fatty acids protein 2 [K10205; EC 2.3.1.199]
- ELOVL5 (115860593): elongation of very long chain fatty acids protein 5 [K10244; EC 2.3.1.199]
- ELOVL1 (115858642): elongation of very long chain fatty acids protein 1 [K10247; EC 2.3.1.199]
- ELOVL3 (115858007): elongation of very long chain fatty acids protein 3 [K10248; EC 2.3.1.199]
- ELOVL4 (115854729): elongation of very long chain fatty acids protein 4 [K10249; EC 2.3.1.199]
- ELOVL7 (115845696): elongation of very long chain fatty acids protein 7 [K10250; EC 2.3.1.199]

Modules complete in this genome
- Fatty acid elongation in endoplasmic reticulum (M00415)
- beta-Oxidation, peroxisome, VLCFA (M00861)
